Organism: Dioscorea dumetorum
Source: MapMan bin assignment (PLAZA 5.0)

Alpha-type components (14):
DDU002G0597, DDU020G0010, DDU023G0002, DDU027G0050, DDU049G0101, DDU049G0232, DDU051G0013, DDU170G0034, DDU274G0538, DDU430G0098, DDU479G0155, DDU689G0029, DDU732G0077, DDU755G0011

Beta-type components (13):
DDU269G0026, DDU500G0427, DDU689G0123, DDU195G0003, DDU224G0001, DDU879G0363, DDU693G0346, DDU066G0018, DDU102G0013, DDU810G0006, DDU852G0005, DDU679G0017, DDU739G0350

MapMan bin: Protein homeostasis > ubiquitin-proteasome system > 26S proteasome > 20S core particle
Identifier: 19.2.5.1
Parent bin: Protein homeostasis > ubiquitin-proteasome system > 26S proteasome
Child terms with annotated genes: Protein homeostasis > ubiquitin-proteasome system > 26S proteasome > 20S core particle > alpha-type components (14); Protein homeostasis > ubiquitin-proteasome system > 26S proteasome > 20S core particle > beta-type components (13)
